Organism: Mycolicibacterium rutilum. Proteins placed by automatic annotation (unreviewed entries).

Sub-pathway: L-glutamate from L-proline
Step 1 of 2: proline dehydrogenase (EC 1.5.5.2). Genes: SAMN04489835_2922 (A0A1H6K9J2)
  L-proline + a quinone = (S)-1-pyrroline-5-carboxylate + a quinol + H(+) [RHEA:23784]
Step 2 of 2: L-glutamate gamma-semialdehyde dehydrogenase (EC 1.2.1.88). Genes: SAMN04489835_2921 (A0A1H6K286)
  L-glutamate 5-semialdehyde + NAD(+) + H2O = L-glutamate + NADH + 2 H(+) [RHEA:30235]

Pathway: L-proline degradation into L-glutamate (amino-acid degradation) in Mycolicibacterium rutilum.
